A KEGG organism pathway
Organism: Candidatus Bipolaricaulis anaerobius (Prokaryotes > Bacteria > Bacteria incertae sedis > Bipolaricaulis)
Projected from a reference pathway through KEGG orthologs, so not all of it need apply to this organism.

[Reactions]
- di-trans,poly-cis-Undecaprenyl diphosphate => di-trans,poly-cis-Undecaprenyl phosphate. di-trans,poly-cis-Undecaprenyl diphosphate + H2O <=> di-trans,poly-cis-Undecaprenyl phosphate + Orthophosphate (R05627, EC 3.6.1.27). Catalysed by undecaprenyl-diphosphatase: uppP (BARAN1_0897).
- UDP-D-glucose + 1,2-Diacyl-sn-glycerol => alpha-Glc-DAG. UDP-D-glucose + 1,2-Diacyl-sn-glycerol <=> UDP + alpha-Glc-DAG (R12902, EC 2.4.1.337). Catalysed by 1,2-diacylglycerol 3-alpha-glucosyltransferase: BARAN1_0755.

[Other genes on the map]
- BARAN1_0444: Cell envelope-related transcriptional attenuator [K01005; EC 2.7.8.-]

The pathway described above: Teichoic acid biosynthesis - Candidatus Bipolaricaulis anaerobius
KEGG pathway bana00552
Class: Metabolism > Glycan biosynthesis and metabolism
